Pathway: Alanine, aspartate and glutamate metabolism - Methanobrevibacter arboriphilus
KEGG pathway maro00250
Organism: Methanobrevibacter arboriphilus (Prokaryotes > Archaea > Methanobacteriota > Methanobrevibacter)
Derived from the reference map by orthology, which does not show that the pathway is active here.
Only part of this genome's gene assignments is listed here.
Class: Metabolism > Amino acid metabolism

[Reactions]
  L-Glutamate => 4-Aminobutanoate. L-Glutamate <=> 4-Aminobutanoate + CO2 (R00261, EC 4.1.1.15). Catalysed by glutamate decarboxylase: MarbSA_20270.
  L-Glutamate <=> Ammonia + 2-Oxoglutarate. L-Glutamate + NADP+ + H2O <=> 2-Oxoglutarate + Ammonia + NADPH + H+ (R00248, EC 1.4.1.4). Catalysed by glutamate dehydrogenase (NADP+): MarbSA_04290, MarbSA_19130.
  L-Glutamate => L-Glutamine. ATP + L-Glutamate + Ammonia <=> ADP + Orthophosphate + L-Glutamine (R00253, EC 6.3.1.2). Catalysed by glutamine synthetase: MarbSA_13730.
  L-Glutamine => Ammonia + L-Glutamate. L-Glutamine + H2O <=> L-Glutamate + Ammonia (R00256, EC 3.5.1.2, 6.3.5.5). Catalysed by carbamoyl-phosphate synthase large subunit: carB (MarbSA_17390); carbamoyl-phosphate synthase small subunit: MarbSA_17380; phosphoribosylformylglycinamidine synthase subunit PurQ / glutaminase: MarbSA_20050.
  L-Glutamine => Carbamoyl phosphate. 2 ATP + L-Glutamine + HCO3- + H2O <=> 2 ADP + Orthophosphate + L-Glutamate + Carbamoyl phosphate (R00575, EC 6.3.5.5). Catalysed by carbamoyl-phosphate synthase large subunit: carB; carbamoyl-phosphate synthase small subunit: MarbSA_17380.
  L-Glutamine => D-Glucosamine 6-phosphate. L-Glutamine + D-Fructose 6-phosphate <=> L-Glutamate + D-Glucosamine 6-phosphate (R00768, EC 2.6.1.16). Catalysed by glutamine---fructose-6-phosphate transaminase (isomerizing): MarbSA_20080.
  L-Glutamine => 5-Phosphoribosylamine. 5-Phosphoribosylamine + Diphosphate + L-Glutamate <=> L-Glutamine + 5-Phospho-alpha-D-ribose 1-diphosphate + H2O (R01072, EC 2.4.2.14). Catalysed by amidophosphoribosyltransferase: MarbSA_02600.
  L-Aspartate <=> Oxaloacetate. L-Aspartate + 2-Oxoglutarate <=> Oxaloacetate + L-Glutamate (R00355, EC 2.6.1.1). Catalysed by aspartate aminotransferase: MarbSA_06960.
  L-Aspartate <=> L-Asparagine. ATP + L-Aspartate + L-Glutamine + H2O <=> AMP + Diphosphate + L-Asparagine + L-Glutamate (R00578, EC 6.3.5.4). Catalysed by asparagine synthase (glutamine-hydrolysing): MarbSA_01580, MarbSA_12560.
  L-Aspartate => N6-(1,2-Dicarboxyethyl)-AMP. GTP + IMP + L-Aspartate <=> GDP + Orthophosphate + N6-(1,2-Dicarboxyethyl)-AMP (R01135, EC 6.3.4.4). Catalysed by adenylosuccinate synthase: MarbSA_05090.
  N6-(1,2-Dicarboxyethyl)-AMP => Fumarate. N6-(1,2-Dicarboxyethyl)-AMP <=> Fumarate + AMP (R01083, EC 4.3.2.2). Catalysed by adenylosuccinate lyase: MarbSA_10840.
  L-Aspartate => N-Carbamoyl-L-aspartate. Carbamoyl phosphate + L-Aspartate <=> Orthophosphate + N-Carbamoyl-L-aspartate (R01397, EC 2.1.3.2). Catalysed by aspartate carbamoyltransferase catalytic subunit: MarbSA_11930; aspartate carbamoyltransferase regulatory subunit: MarbSA_18460.
  L-Aspartate => N-(L-Arginino)succinate. ATP + L-Citrulline + L-Aspartate <=> AMP + Diphosphate + N-(L-Arginino)succinate (R01954, EC 6.3.4.5). Catalysed by argininosuccinate synthase: MarbSA_13830.
  N-(L-Arginino)succinate => Fumarate. N-(L-Arginino)succinate <=> Fumarate + L-Arginine (R01086, EC 4.3.2.1). Catalysed by argininosuccinate lyase: MarbSA_20570.
